Leucangium carthusianum GMNB180 v1.0 (Leuca1)

Carbohydrate-active enzymes of this genome, by CAZy family (JGI protein ids).
Taxonomy ID: 44614
Lineage: cellular organisms; Eukaryota; Opisthokonta; Fungi; Dikarya; Ascomycota; saccharomyceta; Pezizomycotina; Pezizomycetes; Pezizales; Morchellaceae; Leucangium
PMID: 40769152
Glycoside Hydrolases (GH) in 121 proteins; GlycosylTransferases (GT) in 64 proteins; Polysaccharide Lyases (PL) in 6 proteins; Carbohydrate Esterases (CE) in 12 proteins; Auxiliary Activitys (AA) in 28 proteins; Carbohydrate-Binding Modules (CBM) in 27 proteins

GH1
  1069753
GH2
  1066256
  1072702
  998665
  1067627
GH3
  1175137
  1092274
  1132469
  1033824
  1022969
  966993
  581711
  1093798
GH5
  1101852
  1068948
  986939
  1087341
  991630
  1064996
  1080332
GH6
  1028232
  1172212
  1160812
GH7
  1190748
GH12
  600223
GH13
  1103542
  1065666
  1015270
GH13+GH133
  1070122
GH15
  980638
  982442
GH16
  1172682
  1004394
  1077204
  989058
  1034998
  1169945
  1217065
  980720
  525458
GH17
  11655
  334124
  94068
  32351
  157372
  1110066
  994586
  990025
GH18
  1211110
  1069093
  45111
  1096519
GH20
  659161
  739911
GH25
  1177071
GH27
  1219462
GH27+CBMnc
  1032952
GH28
  621350
  1042121
  1226990
GH31
  1066710
  1152650
  1138775
  110883
  988248
  1055484
  719447
GH32
  1173519
GH35
  1061294
  1062508
GH36
  989851
  1080257
GH37
  1151758
GH38
  1210119
GH43
  1201294
  1059213
  961502
GH43+CBM35
  1061933
GH47
  997849
  993919
  1027177
  28999
  1091991
GH55
  1045572
  1018924
  1144115
GH63
  791485
GH65
  978166
GH72
  1219994
  1140548
  629819
GH72+CBM43
  1096744
GH74
  1068210
GH75
  1002731
  1034617
GH76
  1031708
  798310
  997912
  1070705
GH81
  984841
GH85
  1121835
GH92
  993327
GH95
  1036532
  1182726
GH125
  1108138
GH128
  282681
GH131+CBM1
  1064846
GH132
  1133233
  1171630
GH152
  595151
GHnc
  1068429
  1065434
  982105
  597407
  1220184
GT1
  1106732
  1032584
  992997
  1088248
  983080
GT2
  1039587
  982184
  992927
  1191791
  470128
  1034826
  151455
  1064896
  1065495
  984694
GT3
  991958
GT4
  455624
  1067509
  1115817
  1050050
GT8
  985818
  1095228
GT15
  1216367
  1068136
  490841
  991979
GT20
  1110646
  1224443
  1188915
GT21
  818006
GT22
  1143246
  991989
  1066742
  405241
GT24
  1137205
GT32
  1111393
  981023
GT33
  754744
GT34
  253046
  1172532
  651414
GT35
  1123346
GT39
  1034590
  409950
  433096
GT41
  987654
GT48
  32927
GT50
  1116093
GT57
  1067662
  1149679
GT58
  1011067
GT59
  980475
GT62
  1220134
  272306
  823872
GT66
  1124367
GT69
  983318
GT76
  1115895
GT90
  442619
  1198412
  1068550
GTnc
  1063717
  1031685
  16945
PL1
  477352
  477323
  998289
  1114087
PL3
  999229
  1061707
CE5
  1183289
CE8
  1172165
  984438
CE12
  1140937
  293751
CE16
  490534
AA1
  986033
  1002444
  1056116
  1068310
  1055946
AA2
  1189089
AA3
  1136310
  1075507
  1019272
  1041225
  1100505
AA6
  1043352
AA7
  1082981
AA9
  544233
  1191975
  974158
AA9+CBM1
  2921
AA11
  1176924
  1031635
  129947
  988709
  1119681
  1088644
  657957
  991949
AA12
  1111596
AA16
  1122420
CBM1+GH10
  1171561
CBM1+GH6
  989122
CBM18+CBM18+CBM18
  610583
  1069910
CBM18+CBM18+CBM18+AA5
  982004
CBM18+CBM18+CBM18+CE4
  1143046
CBM18+CBM18+CE4
  1113782
CBM18+CE4
  985603
  1192278
  812219
  993162
CBM18+GH16
  1069572
CBM21
  118722
CBM21+GH13
  1153844
CBM48
  989382
  989917
  1043414
  1160828
  1151635
CBM48+GH13
  1072350
CBM50+CBM50+CBM50
  1035729
CBM52+CBM52
  998212